Organism: Chondrus crispus
Source: MapMan bin assignment (Mercator4 X4, Ensembl Plants 39)

Genes assigned to this bin (1):
- CHC_T00009316001 (AP-1 complex subunit gamma)

MapMan bin: Vesicle trafficking > clathrin coated vesicle (CCV) machinery > AP-1 trans-Golgi network cargo adaptor complex > AP1G large gamma subunit
Identifier: 22.1.2.1
Parent bin: Vesicle trafficking > clathrin coated vesicle (CCV) machinery > AP-1 trans-Golgi network cargo adaptor complex
